Siroheme biosynthesis in Adhaeribacter radiodurans

Class: Porphyrin-containing compound metabolism. Proteins placed by automatic annotation (unreviewed entries).

Sub-pathway: sirohydrochlorin from precorrin-2
Step 1 of 1: precorrin-2 dehydrogenase (EC 1.3.1.76). Genes: HUW48_24430 (A0A7L7LEQ0)
  precorrin-2 + NAD(+) = sirohydrochlorin + NADH + 2 H(+) [RHEA:15613]
